Organism: Anaerotalea alkaliphila. Proteins placed by automatic annotation (unreviewed entries).

Sub-pathway: L-seryl-tRNA(Sec) from L-serine and tRNA(Sec)
Step 1 of 1: serine--tRNA ligase (EC 6.1.1.11). Genes: serS (GXN74_06025, A0A7X5KM09)
  tRNA(Sec) + L-serine + ATP = L-seryl-tRNA(Sec) + AMP + diphosphate + H(+) [RHEA:42580]
  tRNA(Ser) + L-serine + ATP = L-seryl-tRNA(Ser) + AMP + diphosphate + H(+) [RHEA:12292]

Pathway: selenocysteinyl-tRNA(Sec) biosynthesis (aminoacyl-trna biosynthesis) in Anaerotalea alkaliphila.
